Organism: Arachis duranensis

Inferred computationally, by protein orthology, from the curated rice pathway; names of forms and residue numbers follow that pathway's proteins.

Steps (the source gives no order):

Reaction 1: Lipoxygenase
Inputs: LINA + O2
Outputs: 13-HPOD
Location: cytosol
Where:
  LINA = linoleic acid
  13-HPOD = 13(S)-HPODE

Reaction 2: O2+linolenate->13-HPOT
Inputs: ALA + O2
Outputs: 13-HPOT
Location: cytosol
Enzyme or catalyst: Linoleate 13S-lipoxygenase., linoleate 13S-lipoxygenase activity (EC 1.13.11.12)
Where:
  ALA = alpha-linolenic acid
  13-HPOT = (9Z,11E,13S,15Z)-13-hydroperoxyoctadeca-9,11,15-trienoic acid
  Linoleate 13S-lipoxygenase. = any of Homologues of lipoxygenase protein (LOC_OS03G08220.1), Homologues of lipoxygenase (LOC_OS02G10120.1), Homologues of lipozygenase protein (LOC_OS12G37350.1)
  Homologues of lipoxygenase protein (LOC_OS03G08220.1) = any of Aradu.SK1BS, Aradu.AC956, Aradu.FM0YX, Aradu.XZG8N, Aradu.TJL9X, Aradu.W07KG, Aradu.AE16G, Aradu.WX5KP, Aradu.KZX2M, Aradu.951UC, Aradu.AS232, Aradu.C3RV0, Aradu.LNK8S
  Homologues of lipoxygenase (LOC_OS02G10120.1) = any of Aradu.289WG, Aradu.Q5K4W
  Homologues of lipozygenase protein (LOC_OS12G37350.1) = any of Aradu.U67PQ, Aradu.5E1NU
Follows, from another pathway: a phosphatidylcholine+H2O->a 1-acyl-2-lyso-glycerophosphocholine+linolenate

Members (17): Aradu.289WG, Aradu.5E1NU, Aradu.951UC, Aradu.AC956, Aradu.AE16G, Aradu.AS232, Aradu.C3RV0, Aradu.FM0YX, Aradu.KZX2M, Aradu.LNK8S, Aradu.Q5K4W, Aradu.SK1BS, Aradu.TJL9X, Aradu.U67PQ, Aradu.W07KG, Aradu.WX5KP, Aradu.XZG8N

Pathway: 13-LOX and 13-HPL pathway
Plant Reactome R-ADU-1119618; GO: lipoxygenase pathway (GO:0019372)

Part of: Secondary metabolism